Malonyl-CoA biosynthesis in Tichodroma muraria

Class: Lipid metabolism. Proteins placed by automatic annotation (unreviewed entries).

Other members. Genes: Acac (TICMUR_R02549, A0A850ZC31)
